Path2Models BMID000000140437: Porphyrin and chlorophyll metabolism
Organism: Thermotoga sp. (strain RQ2)
11 reactions and 15 genes.
The model assigns no subsystems; reactions are grouped by the KEGG pathway of their KEGG reaction, so a group may be only a fragment of its pathway. Arrows are two-way because the pipeline did not curate directions.

- H(+) + ATP + Cob(I)yrinate a,c diamide <-> adenosylcob(III)yrinate a,c-diamide + triphosphate(4-) in the intracellular. ATP:cob(I)yrinic acid-a,c-diamide Cobeta-adenosyltransferase (EC 2.5.1.17), encoded by TRQ2_1358.
- H(+) + cob(I)inamide + ATP <-> triphosphate(4-) + adenosylcobinamide in the intracellular. ATP:cobinamide Cobeta-adenosyltransferase (EC 2.5.1.17), encoded by TRQ2_1358 or MetaCyc_GH49_1401_MONOMER.
- H(+) + ATP + cob(I)alamin <-> triphosphate(4-) + adenosylcobalamin in the intracellular. ATP:cob(I)alamin Co-beta-adenosyltransferase (EC 2.5.1.17), encoded by MetaCyc_GH49_1401_MONOMER.
- 2 H2O + 2 ATP + 2 L-glutamine zwitterion + hydrogenobyrinate <-> 2 H(+) + 2 ADP + 2 L-glutamate + 2 phosphate + hydrogenobyrinate a,c-diamide in the intracellular. R05224 (EC 6.3.5.9), encoded by MetaCyc_GH49_21_MONOMER or MetaCyc_GH49_1298_MONOMER or MetaCyc_GH49_1576_MONOMER or MetaCyc_GH49_1577_MONOMER.
- ATP + L-glutamate + tRNA(Glu) <-> diphosphate(3-) + AMP + L-glutamyl-tRNA(Glu) in the intracellular. L-glutamate:tRNA(Glu) ligase (AMP-forming) (EC 6.1.1.17, 6.1.1.24), encoded by TRQ2_0944 or TRQ2_1478 or MetaCyc_GH49_975_MONOMER or MetaCyc_GH49_1525_MONOMER.
- 2 H(+) + heme b <-> Fe(2+) + Protoporphyrin in the intracellular. protoheme ferro-lyase (protoporphyrin-forming) (EC 4.99.1.1), no gene assigned.
- 4 H(+) + 4 Fe(2+) + dioxygen <-> 4 Fe(3+) + 2 H2O in the intracellular. Fe(II):oxygen oxidoreductase (EC 1.16.3.1), encoded by TRQ2_1683 or MetaCyc_GH49_1734_MONOMER.
- H2O + ATP + Mg(2+) + Protoporphyrin <-> 3 H(+) + ADP + phosphate + Mg-protoporphyrin in the intracellular. Magnesium-protoporphyrin IX chelatase (EC 6.6.1.1), encoded by MetaCyc_GH49_430_MONOMER.
- 4 H(+) + uroporphyrinogen III(8-) <-> 4 CO(2) + coproporphyrinogen III(4-) in the intracellular. Uroporphyrinogen-III carboxy-lyase (EC 4.1.1.37), no gene assigned.
- 2 CO(2) + 2 5'-deoxyadenosine + protoporphyrinogen(2-) + 2 L-methionine zwitterion <-> 2 S-adenosyl-L-methionine + coproporphyrinogen III(4-) in the intracellular. coproporphyrinogen-III:S-adenosyl-L-methionine oxidoreductase(decarboxylating) (EC 1.3.99.22), encoded by TRQ2_1649 or MetaCyc_GH49_1700_MONOMER.
- 2 H(+) + dioxygen + coproporphyrinogen III(4-) <-> 2 CO(2) + 2 H2O + protoporphyrinogen(2-) in the intracellular. Coproporphyrinogen:oxygen oxidoreductase(decarboxylating) (EC 1.3.3.3), encoded by TRQ2_1649.